Gluconeogenesis in Formivibrio citricus

Class: Carbohydrate biosynthesis. Proteins placed by automatic annotation (unreviewed entries).

Member: phosphoenolpyruvate carboxykinase (GTP) (EC 4.1.1.32). Genes: pckG (SAMN05660284_02396, A0A1I5CES4)
  oxaloacetate + GTP = phosphoenolpyruvate + GDP + CO2 [RHEA:10388]
Member: pyruvate, water dikinase (EC 2.7.9.2). Genes: SAMN05660284_02240 (A0A1I5BTM3)
  pyruvate + ATP + H2O = phosphoenolpyruvate + AMP + phosphate + 2 H(+) [RHEA:11364]
Member: glucose-6-phosphate isomerase (EC 5.3.1.9). Genes: pgi (SAMN05660284_00757, A0A1I4WV26)
  alpha-D-glucose 6-phosphate = beta-D-fructose 6-phosphate [RHEA:11816]
Member: triose-phosphate isomerase (EC 5.3.1.1). Genes: tpiA (SAMN05660284_00769, A0A1I4WWS6)
  D-glyceraldehyde 3-phosphate = dihydroxyacetone phosphate [RHEA:18585]
